Phenylacetate degradation in Bradyrhizobium rifense

Class: Aromatic compound metabolism. Proteins placed by automatic annotation (unreviewed entries).

Member: phenylacetate--CoA ligase (EC 6.2.1.30). Genes: paaF (FXB40_22540, A0A5D3KEP9)
  2-phenylacetate + ATP + CoA = phenylacetyl-CoA + AMP + diphosphate [RHEA:20956]
